One subsystem of EMBL GEMs Oceaniovalibus guishaninsula JLT2003, a genome-scale metabolic model of Oceaniovalibus guishaninsula JLT2003: 9 reactions and 15 genes.
The model file names no subsystems; reactions are grouped by the subsystem or pathway that their identifiers have in BiGG, VMH, KEGG or MetaCyc, so a group may be only a fragment of its pathway.

reaction | equation | compartment | EC | gene rule | PMID
Alanyl aminopeptidase (cys-gly) | Cys-Gly + H2O → L-Cysteine + Glycine | cytosol | 3.4.13.18 | WP_007425200.1 or WP_007426779.1 | -
Sulfate adenyltransferase | ATP + GTP + H2O + Sulfate → Adenosine 5'-phosphosulfate + GDP + Phosphate + Diphosphate | cytosol | 2.7.7.4 | WP_040611058.1 | -
Adenylyl-sulfate kinase | Adenosine 5'-phosphosulfate + ATP → ADP + H+ + 3'-Phosphoadenylyl sulfate | cytosol | 2.7.1.25 | WP_007427795.1 | -
Phosphoadenylyl-sulfate reductase (thioredoxin) | 3'-Phosphoadenylyl sulfate + Reduced thioredoxin → 2 H+ + Adenosine 3',5'-bisphosphate + Sulfite + Oxidized thioredoxin | cytosol | 1.8.4.8 | WP_007425525.1 or WP_007425931.1 or WP_007426677.1 | -
3',5'-bisphosphate nucleotidase | H2O + Adenosine 3',5'-bisphosphate → AMP + Phosphate | cytosol | 3.1.3.7 | WP_007425942.1 or WP_007426099.1 or WP_007427682.1 | -
Phosphoadenylyl-sulfate reductase (glutaredoxin) | Glutaredoxin (reduced) + 3'-Phosphoadenylyl sulfate → Glutaredoxin (oxidized) + 2 H+ + Adenosine 3',5'-bisphosphate + Sulfite | cytosol | 1.8.4.8 | WP_007426621.1 | -
Serine O-acetyltransferase | Acetyl-CoA + L-Serine ⇌ O-Acetyl-L-serine + CoA | cytosol | 2.3.1.30 | WP_007427524.1 | -
Cysteine synthase | O-Acetyl-L-serine + Hydrogen sulfide → Acetate + L-Cysteine + H+ | cytosol | 2.5.1.65 | WP_007425252.1 or WP_007427193.1 | -
O-acetyl-L-serine sulfhydrylase | O-Acetyl-L-serine + Thiosulfate → Acetate + S-Sulfo-L-cysteine | cytosol | 2.5.1.47 | WP_007427267.1 | -

Genes: WP_007427795.1, WP_007425200.1, WP_007426779.1, WP_007425942.1, WP_007426099.1, WP_007427682.1, WP_007425252.1, WP_007427193.1, WP_007425525.1, WP_007425931.1, WP_007426677.1, WP_007426621.1, WP_040611058.1, WP_007427524.1, WP_007427267.1

Subsystem: Cysteine Metabolism